# lipid metabolism > FA synthesis and FA elongation > acyl-CoA binding protein

Organism: Chlamydomonas reinhardtii
Source: MapMan bin assignment (MapMan 3, JGI v5.5)

Genes assigned to this bin (3):
- CHLRE_02g074650v5 (uncharacterized protein)
- CHLRE_16g685500v5 (uncharacterized protein)
- CHLRE_01g011600v5 (uncharacterized protein)

Identifier: 11.1.13
Parent bin: lipid metabolism > FA synthesis and FA elongation
